Ornithine biosynthesis

Organism: Rosa chinensis
Source: Plant Reactome R-RCH-1119539; GO: L-ornithine biosynthetic process (GO:0006592)

Inferred computationally, by protein orthology, from the curated rice pathway; names of forms and residue numbers follow that pathway's proteins.

Parent pathway: Amino acid biosynthesis

Steps in order:

Reaction 1: L-Glu converts to NAcGlu
Reaction: L-Glu + Ac-CoA → NAcGlu + CoA-SH
Takes place in: plastid stroma
Enzyme or catalyst: Homologues of Aminoacid-N-acetyltransferase, L-glutamate N-acetyltransferase activity, acting on acetyl-CoA as donor (EC 2.3.1.1)
Where:
  L-Glu = L-glutamate(1-)
  Ac-CoA = acetyl-CoA(4-)
  NAcGlu = N-acetyl-L-glutamic acid
  CoA-SH = coenzyme A(4-)
  Homologues of Aminoacid-N-acetyltransferase = any of LOC112185459, LOC112189390
Leads to: step 2

Reaction 2: Conversion of NAcGlu to N-acetylglutamyl phosphate
Reaction: NAcGlu + ATP → N-acetylglutamyl-phosphate + ADP
Takes place in: plastid stroma
Enzyme or catalyst: Homologues of acetylglutamate kinase, acetylglutamate kinase activity (EC 2.7.2.8)
Where:
  N-acetylglutamyl-phosphate = N-acetyl-L-gamma-glutamyl phosphate
  Homologues of acetylglutamate kinase = any of LOC112168840, LOC112171595, LOC112178406, RchiOBHm_Chr6g0246551, LOC112194198
Leads to: step 3

Reaction 3: Conversion of N-acetylglutamyl phosphate to N-acetyl-L-glutamate-5-semialdehyde
Reaction: N-acetylglutamyl-phosphate + NADPH → N-acetyl-L-glutamate 5-semialdehyde + NADP+ + Pi
Takes place in: plastid stroma
Enzyme or catalyst: LOC112172690, N-acetyl-gamma-glutamyl-phosphate reductase (NADP+) activity (EC 1.2.1.38)
Where:
  N-acetyl-L-glutamate 5-semialdehyde = 2-acetamido-5-oxopentanoic acid
Leads to: step 4

Reaction 4: Conversion of L-Glu to N-acetyl-L-ornithine
Reaction: L-Glu + N-acetyl-L-glutamate 5-semialdehyde → N-acetyl-L-ornithine + 2OG
Takes place in: plastid stroma
Enzyme or catalyst: Homologues of acetylornithine transaminase, aspartate-semialdehyde dehydrogenase (NADP+) activity (EC 1.2.1.11)
Where:
  N-acetyl-L-ornithine = N(2)-acetyl-L-ornithine
  2OG = 2-oxoglutarate(2-)
  Homologues of acetylornithine transaminase = any of LOC112188038, LOC112202734
Leads to: step 5
Leads on, in another pathway, to: Synthesis of L-Ornithine catalyzed by acetyltransferase (in Arginine biosynthesis)

Reaction 5: Synthesis of L-Ornithine catalyzed by deacetylase
Reaction: N-acetyl-L-ornithine + H2O → L-Orn + CH3COO-
Takes place in: plastid stroma
Enzyme or catalyst: LOC112176290, acetylornithine deacetylase activity (EC 3.5.1.16)
Where:
  L-Orn = L-ornithinium(1+)
  CH3COO- = acetic acid

Members (11): LOC112168840, LOC112171595, LOC112172690, LOC112176290, LOC112178406, LOC112185459, LOC112188038, LOC112189390, LOC112194198, LOC112202734, RchiOBHm_Chr6g0246551